A KEGG organism pathway
Organism: Candidatus Thioglobus sp. NP1 (Prokaryotes > Bacteria > other Gammaproteobacteria > Thioglobus)
Projected from a reference pathway through KEGG orthologs, so not all of it need apply to this organism.

## Reaction sequence 1
1. Acetyl-CoA + Oxaloacetate <=> Citrate. Citrate + CoA <=> Acetyl-CoA + H2O + Oxaloacetate (R00351, EC 2.3.3.1). Catalysed by citrate synthase: CRN91_01210.
2. Citrate <=> cis-Aconitate. Citrate <=> cis-Aconitate + H2O (R01325, EC 4.2.1.3). Catalysed by aconitate hydratase 2 / 2-methylisocitrate dehydratase: acnB (CRN91_02530).
3. cis-Aconitate <=> Isocitrate. Isocitrate <=> cis-Aconitate + H2O (R01900, EC 4.2.1.3). Catalysed by aconitate hydratase 2 / 2-methylisocitrate dehydratase: acnB.
4. Isocitrate => Glyoxylate. Isocitrate <=> Succinate + Glyoxylate (R00479, EC 4.1.3.1). Catalysed by isocitrate/methylisocitrate lyase: CRN91_06185.
5. Acetyl-CoA + Glyoxylate <=> (S)-Malate. (S)-Malate + CoA <=> Acetyl-CoA + H2O + Glyoxylate (R00472, EC 2.3.3.9). Catalysed by malate synthase: CRN91_06200.
6. (S)-Malate <=> Oxaloacetate. (S)-Malate + NAD+ <=> Oxaloacetate + NADH + H+ (R00342, EC 1.1.1.37). Catalysed by malate dehydrogenase: CRN91_07910.

## Further reactions
Acetyl-CoA => Acetoacetyl-CoA. 2 Acetyl-CoA <=> CoA + Acetoacetyl-CoA (R00238, EC 2.3.1.9). Catalysed by acetyl-CoA C-acetyltransferase: CRN91_07035.
2-Phosphoglycolate => Glycolate. 2-Phosphoglycolate + H2O <=> Glycolate + Orthophosphate (R01334, EC 3.1.3.18). Catalysed by phosphoglycolate phosphatase: CRN91_00580.
Glyoxylate + L-Glutamate => 2-Oxoglutarate + Glycine. Glycine + 2-Oxoglutarate <=> Glyoxylate + L-Glutamate (R00372, EC 2.6.1.44). Catalysed by alanine-glyoxylate transaminase / serine-glyoxylate transaminase / serine-pyruvate transaminase: CRN91_03865.
Glyoxylate => Glycine. L-Alanine + Glyoxylate <=> Pyruvate + Glycine (R00369, EC 2.6.1.44). Catalysed by alanine-glyoxylate transaminase / serine-glyoxylate transaminase / serine-pyruvate transaminase: CRN91_03865.
Glycine => L-Serine. 5,10-Methylenetetrahydrofolate + Glycine + H2O <=> Tetrahydrofolate + L-Serine (R00945, EC 2.1.2.1). Catalysed by glycine hydroxymethyltransferase: glyA (CRN91_05790).
L-Serine + Glyoxylate <=> Hydroxypyruvate + Glycine (R00588, EC 2.6.1.45). Catalysed by alanine-glyoxylate transaminase / serine-glyoxylate transaminase / serine-pyruvate transaminase: CRN91_03865.
Hydroxypyruvate => D-Glycerate. D-Glycerate + NAD+ <=> Hydroxypyruvate + NADH + H+ (R01388, EC 1.1.1.81). Catalysed by glyoxylate/hydroxypyruvate reductase: CRN91_00830.
Hydroxypyruvate => D-Glycerate. D-Glycerate + NADP+ <=> Hydroxypyruvate + NADPH + H+ (R01392, EC 1.1.1.79, 1.1.1.81). Catalysed by glyoxylate/hydroxypyruvate reductase: CRN91_00830.
Glycine => Ammonia. Glycine + Tetrahydrofolate + NAD+ <=> 5,10-Methylenetetrahydrofolate + Ammonia + CO2 + NADH + H+ (R01221, EC 1.4.1.27). Catalysed by glycine cleavage system P protein (glycine dehydrogenase): CRN91_00815; dihydrolipoyl dehydrogenase: lpdA (CRN91_02690); glycine cleavage system T protein (aminomethyltransferase): CRN91_04740, gcvT (CRN91_00825); glycine cleavage system H protein: gcvH (CRN91_00820).
Formate <=> CO2. Formate + NAD+ <=> H+ + CO2 + NADH (R00519, EC 1.17.1.9). Catalysed by formate dehydrogenase: CRN91_07365; formate dehydrogenase major subunit: CRN91_02085.
Glycolate <=> Glyoxylate. Glycolate + NADP+ <=> Glyoxylate + NADPH + H+ (R00465, EC 1.1.1.79). Catalysed by glyoxylate/hydroxypyruvate reductase: CRN91_00830.
L-Glutamate => L-Glutamine. ATP + L-Glutamate + Ammonia <=> ADP + Orthophosphate + L-Glutamine (R00253, EC 6.3.1.2). Catalysed by glutamine synthetase: CRN91_04715, glnA (CRN91_06295), CRN91_07640, CRN91_08165.
D-Glycerate => 2-Phospho-D-glycerate. D-Glycerate + ATP <=> 2-Phospho-D-glycerate + ADP (R08572, EC 2.7.1.165). Catalysed by glycerate 2-kinase: CRN91_08200.
Acetate => Acetyl-CoA. ATP + Acetate + CoA <=> AMP + Diphosphate + Acetyl-CoA (R00235, EC 6.2.1.1). Catalysed by acetyl-CoA synthetase: acs (CRN91_07140).
N-Formylderivatives => Formate. L-Formylkynurenine + H2O <=> Formate + L-Kynurenine (R01959, EC 3.5.1.9). Catalysed by arylformamidase: CRN91_03945.

The pathway described above: Glyoxylate and dicarboxylate metabolism - Candidatus Thioglobus sp. NP1
KEGG pathway thin00630
Class: Metabolism > Carbohydrate metabolism

## Modules complete in this genome
Glyoxylate cycle (M00012)
Glycine cleavage system (M00621)
